Solute transport > carrier-mediated transport > TOC superfamily
Aquilegia oxysepala, MapMan bin assignment (PLAZA 5.0)

Identifier: 24.2.6
Parent bin: Solute transport > carrier-mediated transport
Child terms with annotated genes: Solute transport > carrier-mediated transport > TOC superfamily > sugar efflux transporter (SWEET) (14); Solute transport > carrier-mediated transport > TOC superfamily > transport protein (TSUP) (4); Solute transport > carrier-mediated transport > TOC superfamily > transport protein (NiCoT) (1)

Solute transport > carrier-mediated transport > TOC superfamily > sugar efflux transporter (SWEET) (14):
Aqoxy1G01882, Aqoxy1G03797, Aqoxy2G02923, Aqoxy2G03002, Aqoxy2G03933, Aqoxy3G00971, Aqoxy3G00974, Aqoxy3G01681, Aqoxy3G02989, Aqoxy5G03241, Aqoxy5G04310, Aqoxy6G00351, Aqoxy7G00137, Aqoxy7G02113

Solute transport > carrier-mediated transport > TOC superfamily > transport protein (TSUP) (4):
Aqoxy1G01003, Aqoxy7G01633, Aqoxy2G01517, Aqoxy6G01083

Solute transport > carrier-mediated transport > TOC superfamily > transport protein (NiCoT) (1):
Aqoxy5G03024
